# Protein biosynthesis > translation elongation > eEF2 mRNA-translocation factor activity > regulatory eEF2 diphthamide-modification > diphthamide synthetase (DPH6)

Organism: Eucalyptus grandis
Source: MapMan bin assignment (PLAZA 5.0)

Genes assigned to this bin (2):
- Eucgr.B02424
- LOC104432545 (diphthine--ammonia ligase)

Identifier: 17.5.2.2.6
Parent bin: Protein biosynthesis > translation elongation > eEF2 mRNA-translocation factor activity > regulatory eEF2 diphthamide-modification
